Riboflavin biosynthesis in Flavisolibacter tropicus

Class: Cofactor biosynthesis. Proteins placed by automatic annotation (unreviewed entries).

Sub-pathway: 2-hydroxy-3-oxobutyl phosphate from D-ribulose 5-phosphate
Step 1 of 1: 3,4-dihydroxy-2-butanone-4-phosphate synthase (EC 4.1.99.12); GTP cyclohydrolase II (EC 3.5.4.25). Genes: ribBA (SY85_22765, A0A172U2R3)
  D-ribulose 5-phosphate = (2S)-2-hydroxy-3-oxobutyl phosphate + formate + H(+) [RHEA:18457]
  GTP + 4 H2O = 2,5-diamino-6-hydroxy-4-(5-phosphoribosylamino)-pyrimidine + formate + 2 phosphate + 3 H(+) [RHEA:23704]

Sub-pathway: 5-amino-6-(D-ribitylamino)uracil from GTP
Step 2 of 4: diaminohydroxyphosphoribosylaminopyrimidine deaminase (EC 3.5.4.26); 5-amino-6-(5-phosphoribosylamino)uracil reductase (EC 1.1.1.193). Genes: SY85_05945 (A0A172TSX5)
  2,5-diamino-6-hydroxy-4-(5-phosphoribosylamino)-pyrimidine + H2O + H(+) = 5-amino-6-(5-phospho-D-ribosylamino)uracil + NH4(+) [RHEA:21868]
  5-amino-6-(5-phospho-D-ribitylamino)uracil + NADP(+) = 5-amino-6-(5-phospho-D-ribosylamino)uracil + NADPH + H(+) [RHEA:17845]

Sub-pathway: riboflavin from 2-hydroxy-3-oxobutyl phosphate and 5-amino-6-(D-ribitylamino)uracil
Step 1 of 2: 6,7-dimethyl-8-ribityllumazine synthase (EC 2.5.1.78). Genes: ribH (SY85_02835, A0A172U1U1)
  (2S)-2-hydroxy-3-oxobutyl phosphate + 5-amino-6-(D-ribitylamino)uracil = 6,7-dimethyl-8-(1-D-ribityl)lumazine + phosphate + 2 H2O + H(+) [RHEA:26152]
